Organism: Candidatus Pantoea floridensis. Proteins placed by automatic annotation (unreviewed entries).

Sub-pathway: protoheme from protoporphyrin-IX
Step 1 of 1: protoporphyrin ferrochelatase (EC 4.98.1.1); coproporphyrin ferrochelatase (EC 4.99.1.9). Genes: hemH (SAMN06273570_0774, A0A286BQI4)
  heme b + 2 H(+) = protoporphyrin IX + Fe(2+) [RHEA:22584]
  Fe-coproporphyrin III + 2 H(+) = coproporphyrin III + Fe(2+) [RHEA:49572]

Not placed at a step:
Other members. Genes: SAMN06273570_1618 (A0A286BT00)

Pathway: protoheme biosynthesis (porphyrin-containing compound metabolism) in Candidatus Pantoea floridensis.
